# Pyruvate metabolism - Leisingera aquaemixtae
KEGG pathway laqu00620
Organism: Leisingera aquaemixtae (Prokaryotes > Bacteria > Alphaproteobacteria > Leisingera)
Derived from the reference map by orthology, which does not show that the pathway is active here.
Class: Metabolism > Carbohydrate metabolism

## Pyruvate oxidation, pyruvate => acetyl-CoA (module M00307, complete in this genome)
(1) Pyruvate + Thiamin diphosphate => 2-(alpha-Hydroxyethyl)thiamine diphosphate. Pyruvate + Thiamin diphosphate <=> 2-(alpha-Hydroxyethyl)thiamine diphosphate + CO2 (R00014, EC 1.2.4.1). Catalysed by pyruvate dehydrogenase E1 component subunit alpha: pdhA (R2C4_09365); pyruvate dehydrogenase E1 component subunit beta: R2C4_09370; pyruvate dehydrogenase E1 component: R2C4_20645.
(2) 2-(alpha-Hydroxyethyl)thiamine diphosphate + Enzyme N6-(lipoyl)lysine <=> [Dihydrolipoyllysine-residue acetyltransferase] S-acetyldihydrolipoyllysine + Thiamin diphosphate (R03270, EC 1.2.4.1). Catalysed by pyruvate dehydrogenase E1 component subunit alpha: pdhA; pyruvate dehydrogenase E1 component subunit beta: R2C4_09370; pyruvate dehydrogenase E1 component: R2C4_20645.
(3) [Dihydrolipoyllysine-residue acetyltransferase] S-acetyldihydrolipoyllysine <=> Acetyl-CoA + Enzyme N6-(dihydrolipoyl)lysine. Acetyl-CoA + Enzyme N6-(dihydrolipoyl)lysine <=> CoA + [Dihydrolipoyllysine-residue acetyltransferase] S-acetyldihydrolipoyllysine (R02569, EC 2.3.1.12). Catalysed by pyruvate dehydrogenase E2 component (dihydrolipoyllysine-residue acetyltransferase): R2C4_01825, R2C4_09380.
* Alternative to steps 1-3: Pyruvate => Acetyl-CoA. Pyruvate + CoA + NAD+ <=> Acetyl-CoA + CO2 + NADH + H+ (R00209, EC 1.2.1.104). Catalysed by pyruvate dehydrogenase E1 component subunit alpha: pdhA; pyruvate dehydrogenase E1 component subunit beta: R2C4_09370; pyruvate dehydrogenase E1 component: R2C4_20645; dihydrolipoyl dehydrogenase: lpdA (R2C4_03620), lpdA (R2C4_00520), lpdA (R2C4_09270), lpdA (R2C4_13705); pyruvate dehydrogenase E2 component (dihydrolipoyllysine-residue acetyltransferase): R2C4_01825, R2C4_09380.
(4) Enzyme N6-(dihydrolipoyl)lysine <=> Enzyme N6-(lipoyl)lysine. Enzyme N6-(dihydrolipoyl)lysine + NAD+ <=> Enzyme N6-(lipoyl)lysine + NADH + H+ (R07618, EC 1.8.1.4). Catalysed by dihydrolipoyl dehydrogenase: lpdA.

## CAM (Crassulacean acid metabolism), dark (module M00168, complete in this genome)
(1) Phosphoenolpyruvate + CO2 => Oxaloacetate. Orthophosphate + Oxaloacetate <=> H2O + Phosphoenolpyruvate + CO2 (R00345, EC 4.1.1.31). Catalysed by phosphoenolpyruvate carboxylase: R2C4_19820.
(2) Oxaloacetate <=> (S)-Malate. (S)-Malate + NAD+ <=> Oxaloacetate + NADH + H+ (R00342, EC 1.1.1.37). Catalysed by malate dehydrogenase: mdh (R2C4_13650).

## CAM (Crassulacean acid metabolism), light (module M00169, complete in this genome)
(1) (S)-Malate <=> Pyruvate + CO2. (S)-Malate + NADP+ <=> Pyruvate + CO2 + NADPH + H+ (R00216, EC 1.1.1.40). Catalysed by malate dehydrogenase (oxaloacetate-decarboxylating)(NADP+): R2C4_18045, R2C4_10605.
(2) Pyruvate <=> Phosphoenolpyruvate. ATP + Pyruvate + Orthophosphate <=> AMP + Phosphoenolpyruvate + Diphosphate (R00206, EC 2.7.9.1). Catalysed by pyruvate, orthophosphate dikinase: R2C4_04540.

## Further reactions
* Acetyl phosphate <=> Acetate. ATP + Acetate <=> ADP + Acetyl phosphate (R00315, EC 2.7.2.1). Catalysed by acetate kinase: R2C4_15015.
* Pyruvate <=> Phosphoenolpyruvate. ATP + Pyruvate + H2O <=> AMP + Phosphoenolpyruvate + Orthophosphate (R00199, EC 2.7.9.2). Catalysed by pyruvate, water dikinase: ppsA (R2C4_01595).
* Phosphoenolpyruvate => Pyruvate. ATP + Pyruvate <=> ADP + Phosphoenolpyruvate (R00200, EC 2.7.1.40). Catalysed by pyruvate kinase: pyk (R2C4_14505).
* Acetyl phosphate => Acetate. Acetyl phosphate + H2O <=> Acetate + Orthophosphate (R00317, EC 3.6.1.7). Catalysed by acylphosphatase: R2C4_07485.
* Acetate <=> Acetyl adenylate. ATP + Acetate <=> Diphosphate + Acetyl adenylate (R00316, EC 6.2.1.1). Catalysed by acetyl-CoA synthetase: acsA (R2C4_01565), R2C4_06190, acs (R2C4_10010).
* Acetyl adenylate <=> Acetyl-CoA. Acetyl adenylate + CoA <=> AMP + Acetyl-CoA (R00236, EC 6.2.1.1). Catalysed by acetyl-CoA synthetase: acsA, R2C4_06190, acs.
* Acetyl-CoA => Acetoacetyl-CoA. 2 Acetyl-CoA <=> CoA + Acetoacetyl-CoA (R00238, EC 2.3.1.16, 2.3.1.9). Catalysed by acetyl-CoA C-acetyltransferase: R2C4_13785, R2C4_20235, R2C4_19060, R2C4_17295, R2C4_10530.
* Acetyl-CoA => (S)-Malate. (S)-Malate + CoA <=> Acetyl-CoA + H2O + Glyoxylate (R00472, EC 2.3.3.9). Catalysed by malate synthase: R2C4_05990.
* Pyruvate => Oxaloacetate. ATP + Pyruvate + HCO3- <=> ADP + Orthophosphate + Oxaloacetate (R00344, EC 6.4.1.1). Catalysed by pyruvate carboxylase: R2C4_05740.
* Acetyl-CoA => Malonyl-CoA. ATP + Acetyl-CoA + HCO3- <=> ADP + Orthophosphate + Malonyl-CoA (R00742, EC 6.4.1.2). Catalysed by acetyl-CoA carboxylase, biotin carboxylase subunit: accC (R2C4_10250); acetyl-CoA carboxylase carboxyl transferase subunit alpha: R2C4_14590; acetyl-CoA carboxylase carboxyl transferase subunit beta: R2C4_19445; acetyl-CoA carboxylase biotin carboxyl carrier protein: accB (R2C4_10245).
* Acetyl-CoA <=> Acetate. Acetyl-CoA + Propanoate <=> Acetate + Propanoyl-CoA (R00928, EC 2.8.3.1). Catalysed by propionate CoA-transferase: R2C4_03765.
* Acetyl-CoA => alpha-Isopropylmalate. alpha-Isopropylmalate + CoA <=> Acetyl-CoA + 3-Methyl-2-oxobutanoic acid + H2O (R01213, EC 2.3.3.13). Catalysed by 2-isopropylmalate synthase: R2C4_02690, R2C4_08670.
* (R)-Lactate => Pyruvate. (R)-Lactate + 2 Ferricytochrome c <=> Pyruvate + 2 Ferrocytochrome c + 2 H+ (R00197, EC 1.1.2.4). Catalysed by D-lactate dehydrogenase (cytochrome): R2C4_13155.
* Oxaloacetate <=> Phosphoenolpyruvate. ATP + Oxaloacetate <=> ADP + Phosphoenolpyruvate + CO2 (R00341, EC 4.1.1.49). Catalysed by phosphoenolpyruvate carboxykinase (ATP): R2C4_16255.
* Phosphoenolpyruvate => Pyruvate. Nucleoside triphosphate + Pyruvate <=> NDP + Phosphoenolpyruvate (R02320, EC 2.7.1.40). Catalysed by pyruvate kinase: pyk.
* (S)-Malate <=> Fumarate. (S)-Malate <=> Fumarate + H2O (R01082, EC 4.2.1.2). Catalysed by fumarate hydratase, class II: fumC (R2C4_07570).
* (S)-Lactate => Pyruvate. (S)-Lactate + 2 Ferricytochrome c <=> Pyruvate + 2 Ferrocytochrome c + 2 H+ (R00196, EC 1.1.2.3). Catalysed by L-lactate dehydrogenase (cytochrome): R2C4_02060.
* Acetaldehyde <=> Acetate. Acetaldehyde + NAD+ + H2O <=> Acetate + NADH + H+ (R00710, EC 1.2.1.3). Catalysed by aldehyde dehydrogenase (NAD+): R2C4_17110, R2C4_17155, R2C4_00105, R2C4_00210, R2C4_19180.
* Acetaldehyde <=> Acetate. Acetaldehyde + NADP+ + H2O <=> Acetate + NADPH + H+ (R00711, EC 1.2.1.-). Catalysed by aldehyde dehydrogenase: R2C4_20130.
* Ethanol <=> Acetaldehyde. Ethanol + NAD+ <=> Acetaldehyde + NADH + H+ (R00754, EC 1.1.1.1). Catalysed by S-(hydroxymethyl)glutathione dehydrogenase / alcohol dehydrogenase: R2C4_03700; alcohol dehydrogenase, propanol-preferring: R2C4_01625.
* (R)-S-Lactoylglutathione => (R)-Lactate. (R)-S-Lactoylglutathione + H2O <=> Glutathione + (R)-Lactate (R01736, EC 3.1.2.6). Catalysed by hydroxyacylglutathione hydrolase: gloB (R2C4_12715).
* (R)-Lactaldehyde <=> Methylglyoxal. (R)-Lactaldehyde + NAD+ <=> Methylglyoxal + NADH + H+ (R02527, EC 1.1.1.79). Catalysed by glyoxylate/hydroxypyruvate reductase: R2C4_02645, R2C4_04045.
* (R)-S-Lactoylglutathione <=> Methylglyoxal. (R)-S-Lactoylglutathione <=> Glutathione + Methylglyoxal (R02530, EC 4.4.1.5). Catalysed by lactoylglutathione lyase: R2C4_10990.
* Ethanol <=> Acetaldehyde. Ethanol + 2 Ferricytochrome c <=> 2 Ferrocytochrome c + Acetaldehyde + 2 H+ (R05198, EC 1.1.2.8). Catalysed by alcohol dehydrogenase (cytochrome c): R2C4_20155.

## Modules complete in this genome
* CAM (Crassulacean acid metabolism), dark (M00168)
* Pyruvate oxidation, pyruvate => acetyl-CoA (M00307)
* CAM (Crassulacean acid metabolism), light (M00169)
